Pyruvate oxidation in Bacillus anthracis Ames

Genome GCF_000007845.1 (Bacilli); 8 of 10 orthologous groups present.

- AcoB, Pyruvate/2-oxoglutarate/acetoin dehydrogenase complex, dehydrogenase (E1) component, beta subunit (COG0022; EC 1.2.4.1): BA_RS13245 (WP_000198888.1, 344 aa), BA_RS19660 (WP_000068166.1, 325 aa), BA_RS20600 (WP_000290076.1, 327 aa)
  N(6)-[(R)-lipoyl]-L-lysyl-[protein] + pyruvate + H(+) = N(6)-[(R)-S(8)-acetyldihydrolipoyl]-L-lysyl-[protein] + CO2
- AceF, Pyruvate/2-oxoglutarate dehydrogenase complex, dihydrolipoamide acyltransferase (E2) component (COG0508; EC 2.3.1.12): BA_RS06305 (WP_000569934.1, 418 aa), BA_RS13240 (WP_000257757.1, 398 aa), BA_RS19655 (WP_000863426.1, 419 aa), BA_RS20595 (WP_000257663.1, 439 aa)
  N(6)-[(R)-dihydrolipoyl]-L-lysyl-[protein] + acetyl-CoA = N(6)-[(R)-S(8)-acetyldihydrolipoyl]-L-lysyl-[protein] + CoA
- PorA, Pyruvate:ferredoxin oxidoreductase or related 2-oxoacid:ferredoxin oxidoreductase, alpha subunit (COG0674; EC 1.2.7.1): BA_RS18360 (WP_000625423.1, 585 aa)
  2 oxidized [2Fe-2S]-[ferredoxin] + pyruvate + CoA = 2 reduced [2Fe-2S]-[ferredoxin] + acetyl-CoA + CO2 + H(+)
- PorB, Pyruvate:ferredoxin oxidoreductase or related 2-oxoacid:ferredoxin oxidoreductase, beta subunit (COG1013; EC 1.2.7.1): BA_RS18355 (WP_000190154.1, 288 aa)
  2 oxidized [2Fe-2S]-[ferredoxin] + pyruvate + CoA = 2 reduced [2Fe-2S]-[ferredoxin] + acetyl-CoA + CO2 + H(+)
- PorG, Pyruvate:ferredoxin oxidoreductase or related 2-oxoacid:ferredoxin oxidoreductase, gamma subunit (COG1014; EC 1.2.7.1): BA_RS18360 (WP_000625423.1, 585 aa)
  2 oxidized [2Fe-2S]-[ferredoxin] + pyruvate + CoA = 2 reduced [2Fe-2S]-[ferredoxin] + acetyl-CoA + CO2 + H(+)
- AcoA, TPP-dependent pyruvate or acetoin dehydrogenase subunit alpha (COG1071; EC 1.2.4.1): BA_RS13250 (WP_000921260.1, 332 aa), BA_RS19665 (WP_000536893.1, 371 aa), BA_RS20605 (WP_000852555.1, 333 aa)
  N(6)-[(R)-lipoyl]-L-lysyl-[protein] + pyruvate + H(+) = N(6)-[(R)-S(8)-acetyldihydrolipoyl]-L-lysyl-[protein] + CO2
- PflD, Pyruvate-formate lyase (COG1882; EC 2.3.1.54): BA_RS02665 (WP_000195483.1, 749 aa)
  formate + acetyl-CoA = pyruvate + CoA
- PDC1, TPP-dependent 2-oxoacid decarboxylase, includes indolepyruvate decarboxylase (COG3961; EC 4.1.1.1): BA_RS11925 (WP_009879073.1, 561 aa)
  a 2-oxocarboxylate + H(+) = an aldehyde + CO2
Not found in this genome: PorD (COG1144), AceE (COG2609)
